Organism: Tepidicella xavieri. Proteins placed by automatic annotation (unreviewed entries).

Sub-pathway: phosphatidylglycerol from CDP-diacylglycerol
Step 2 of 2: phosphatidylglycerophosphatase (EC 3.1.3.27). Genes: DFR43_103179 (A0A4R6UHH8)
  a 1,2-diacyl-sn-glycero-3-phospho-(1'-sn-glycero-3'-phosphate) + H2O = a 1,2-diacyl-sn-glycero-3-phospho-(1'-sn-glycerol) + phosphate [RHEA:33751]

Pathway: phosphatidylglycerol biosynthesis (phospholipid metabolism) in Tepidicella xavieri.
